Pathway: Flagellar assembly - Nocardia yunnanensis
KEGG pathway nyu02040
Organism: Nocardia yunnanensis (Prokaryotes > Bacteria > Actinomycetota > Nocardia)
Derived from the reference map by orthology, which does not show that the pathway is active here.
Class: Cellular Processes > Cell motility

Genes:
* D7D52_35135: L-cystine-binding protein TcyA [K02424]
* D7D52_14010: RNA polymerase sigma factor [K03086]
* D7D52_22835: RNA polymerase sigma factor [K03086]
